Streptomyces sp. S1D4-23
========================

Carbohydrate-active enzymes of this genome, by CAZy family (locus or protein name [GenBank protein]).
Taxonomy ID: 2594463
Lineage: cellular organisms; Bacteria; Bacillati; Actinomycetota; Actinomycetes; Kitasatosporales; Streptomycetaceae; Streptomyces; unclassified Streptomyces
Glycoside Hydrolases (GH) in 225 proteins; GlycosylTransferases (GT) in 83 proteins; Polysaccharide Lyases (PL) in 16 proteins; Carbohydrate Esterases (CE) in 21 proteins; Auxiliary Activitys (AA) in 4 proteins; Carbohydrate-Binding Modules (CBM) in 104 proteins

GH1 (4): FNV68_23230 [QDO08780.1]; FNV68_21315 [QDO14396.1]; FNV68_05795 [QDO05862.1]; FNV68_49065 [QDO13053.1]
GH2 (6): FNV68_50025 [QDO13187.1]; FNV68_45590 [QDO12457.1]; FNV68_10105 [QDO06531.1]; FNV68_47170 [QDO12726.1]; FNV68_05285 [QDO05782.1]; FNV68_40965 [QDO11761.1]
GH3 (7): FNV68_53020 [QDO13666.1]; FNV68_13425 [QDO07102.1]; FNV68_30760 (fragment) [QDO10013.1]; FNV68_22975 [QDO08735.1]; FNV68_33265 [QDO10436.1]; FNV68_20450 [QDO08324.1]; FNV68_36000 [QDO10901.1]
GH3+CBM6 (3): FNV68_24145 [QDO08928.1]; FNV68_05785 [QDO05860.1]; FNV68_38590 [QDO11355.1]
GH4 (2): FNV68_22330 [QDO08635.1]; FNV68_45620 [QDO12462.1]
GH5 (3): FNV68_52610 [QDO13604.1]; FNV68_50275 [QDO13227.1]; FNV68_47250 [QDO12740.1]
GH5+CBM46 (1): FNV68_05755 [QDO05854.1]
GH6 (3): FNV68_14350 [QDO14271.1]; FNV68_05535 [QDO05817.1]; FNV68_23470 [QDO08816.1]
GH9 (1): FNV68_47475 [QDO12780.1]
GH10+CBM2 (1): FNV68_33275 [QDO10437.1]
GH10+GH62 (1): FNV68_05530 [QDO05816.1]
GH11+CBM2 (1): FNV68_35225 [QDO14703.1]
GH12 (3): FNV68_05765 [QDO05856.1]; FNV68_38625 [QDO11361.1]; FNV68_38645 [QDO11365.1]
GH13 (11): FNV68_45765 [QDO12487.1]; FNV68_05185 [QDO05765.1]; FNV68_11105 [QDO06696.1]; FNV68_40485 (TreY) [QDO11677.1]; FNV68_19150 [QDO14351.1]; FNV68_19170 [QDO08105.1]; FNV68_07905 (TreS) [QDO06208.1]; FNV68_17435 [QDO07796.1]; FNV68_07900 [QDO06207.1]; FNV68_37105 [QDO11091.1]; FNV68_37100 (TreS) [QDO11090.1]
GH13+CBM20+CBM20 (1): FNV68_19145 [QDO08101.1]
GH13+CBM41+CBM41+CBM48+GH13 (1): FNV68_19135 (PulA) [QDO14350.1]
GH15 (7): FNV68_16405 [QDO14307.1]; FNV68_01505 [QDO05229.1]; FNV68_01350 [QDO05206.1]; FNV68_43575 [QDO12125.1]; FNV68_16770 [QDO07678.1]; FNV68_30080 [QDO09912.1]; FNV68_11735 [QDO06807.1]
GH16 (1): FNV68_08050 (fragment) [QDO06226.1]
GH16+CBM13 (1): FNV68_03880 [QDO05558.1]
GH16+CBM6 (2): FNV68_52450 [QDO13581.1]; FNV68_45540 [QDO12447.1]
GH18 (4): FNV68_30015 [QDO09900.1]; FNV68_32310 [QDO10274.1]; FNV68_21135 [QDO08436.1]; FNV68_14245 [QDO07240.1]
GH18+CBM5 (1): FNV68_06070 [QDO05902.1]
GH20 (5): FNV68_23140 [QDO08765.1]; FNV68_05915 [QDO05879.1]; FNV68_33940 [QDO14673.1]; FNV68_47220 [QDO12735.1]; FNV68_24015 [QDO14453.1]
GH23 (1): FNV68_27655 [QDO09518.1]
GH25 (3): FNV68_36260 [QDO10946.1]; FNV68_37245 [QDO14734.1]; FNV68_16855 [QDO07693.1]
GH26 (1): FNV68_33100 [QDO10408.1]
GH27 (1): FNV68_05120 [QDO05753.1]
GH27+CBM13 (2): FNV68_51395 [QDO13413.1]; FNV68_05520 [QDO05815.1]
GH27+CBM35 (1): FNV68_08645 [QDO06307.1]
GH27+CBM35+CBM13 (1): FNV68_10125 [QDO06535.1]
GH27+CBM51 (1): FNV68_11905 [QDO14233.1]
GH28+GH29+CBM32+GH27+GH18 (1): FNV68_44580 [QDO12292.1]
GH29 (3): FNV68_47225 [QDO12736.1]; FNV68_11365 [QDO06742.1]; FNV68_47215 [QDO12734.1]
GH29+CBM13 (1): FNV68_05730 [QDO05849.1]
GH29+CBM32+CBM13 (2): FNV68_05645 [QDO05836.1]; FNV68_05805 [QDO05864.1]
GH30 (1): FNV68_43795 [QDO14879.1]
GH30+CBM13 (2): FNV68_51585 [QDO13445.1]; FNV68_37820 [QDO11222.1]
GH31 (4): FNV68_38635 [QDO11363.1]; FNV68_24135 (YicI) [QDO08926.1]; FNV68_05800 (YicI) [QDO05863.1]; FNV68_14010 [QDO07196.1]
GH32 (1): FNV68_42695 [QDO12005.1]
GH32+CBM38 (1): FNV68_42670 [QDO12001.1]
GH32+CBM38+GH32 (1): FNV68_49535 [QDO13119.1]
GH33 (3): FNV68_21285 [QDO08463.1]; FNV68_19390 [QDO08142.1]; FNV68_44620 [QDO12300.1]
GH35 (3): FNV68_20665 [QDO08363.1]; FNV68_13435 [QDO07104.1]; FNV68_17980 [QDO07894.1]
GH35+CBM51 (1): FNV68_42590 [QDO11989.1]
GH36 (5): FNV68_46345 [QDO12589.1]; FNV68_08670 [QDO06311.1]; FNV68_05100 [QDO05749.1]; FNV68_05745 [QDO05852.1]; FNV68_20955 [QDO08411.1]
GH38 (3): FNV68_45625 [QDO12463.1]; FNV68_47260 [QDO12742.1]; FNV68_05280 [QDO14105.1]
GH39 (1): FNV68_16080 [QDO07557.1]
GH39+CBM13 (1): FNV68_54105 [QDO13819.1]
GH39+CBM35+CBM35+CBM35 (2): FNV68_54110 [QDO13820.1]; FNV68_12010 [QDO06856.1]
GH39+CBMnc (1): FNV68_06650 [QDO05997.1]
GH42 (5): FNV68_47905 [QDO12854.1]; FNV68_38615 [QDO11359.1]; FNV68_05790 [QDO05861.1]; FNV68_11310 [QDO06731.1]; FNV68_51590 [QDO13446.1]
GH43 (2): FNV68_20675 [QDO08365.1]; FNV68_48745 (fragment) [QDO12999.1]
GH43+CBM13 (1): FNV68_40775 [QDO11730.1]
GH43+CBM42 (2): FNV68_47520 [QDO12786.1]; FNV68_47525 [QDO12787.1]
GH43+CBM91 (2): FNV68_17110 [QDO07740.1]; FNV68_05750 [QDO05853.1]
GH43+CBMnc (1): FNV68_05640 [QDO05835.1]
GH43+GH43 (1): FNV68_17055 [QDO07731.1]
GH46 (2): FNV68_42105 [QDO14830.1]; FNV68_18085 [QDO07913.1]
GH51 (2): FNV68_20670 [QDO08364.1]; FNV68_15155 [QDO07392.1]
GH54+CBM42 (1): FNV68_19770 [QDO14365.1]
GH55 (1): FNV68_08630 [QDO06304.1]
GH63 (1): FNV68_54135 [QDO13825.1]
GH64 (1): FNV68_09460 [QDO06428.1]
GH65 (1): FNV68_52145 [QDO13534.1]
GH74+CBM2 (1): FNV68_44495 [QDO12278.1]
GH75 (2): FNV68_44540 [QDO12286.1]; FNV68_11000 [QDO06677.1]
GH76 (3): FNV68_05940 [QDO05884.1]; FNV68_51400 [QDO13414.1]; FNV68_51390 [QDO13412.1]
GH77 (1): FNV68_22250 (MalQ) [QDO08619.1]
GH78 (1): FNV68_05935 [QDO05883.1]
GH85 (1): FNV68_47255 [QDO12741.1]
GH87+CBM32+CBM32 (1): FNV68_46680 [QDO12641.1]
GH92 (5): FNV68_39945 [QDO11589.1]; FNV68_04775 [QDO05693.1]; FNV68_51140 [QDO13366.1]; FNV68_48350 [QDO12927.1]; FNV68_11545 (fragment) [QDO06776.1]
GH93+CBM13 (1): FNV68_47910 [QDO14966.1]
GH93+CBM13+CBM13 (1): FNV68_53010 [QDO13664.1]
GH95 (3): FNV68_08640 [QDO06306.1]; FNV68_41085 [QDO11779.1]; FNV68_38620 [QDO11360.1]
GH97 (1): FNV68_37740 [QDO11208.1]
GH105 (2): FNV68_51095 [QDO13359.1]; FNV68_44570 [QDO12290.1]
GH114 (1): FNV68_49980 [QDO13178.1]
GH125 (1): FNV68_51365 [QDO13409.1]
GH127 (1): FNV68_06630 [QDO05994.1]
GH141 (2): FNV68_40585 [QDO11696.1]; FNV68_01055 [QDO05164.1]
GH146 (1): FNV68_47530 [QDO12788.1]
GH154 (1): FNV68_40790 [QDO11733.1]
GH171 (2): FNV68_15880 [QDO07521.1]; FNV68_04805 [QDO05696.1]
GH176 (2): FNV68_21080 [QDO08426.1]; FNV68_39390 [QDO14769.1]
GH178 (1): FNV68_19840 [QDO08215.1]
GH184 (2): FNV68_35460 [QDO10804.1]; FNV68_54380 [QDO13867.1]
GHnc (10): FNV68_35680 [QDO10844.1]; FNV68_00365 [QDO14007.1]; FNV68_35055 [QDO10731.1]; FNV68_19925 [QDO08231.1]; FNV68_19570 [QDO14358.1]; FNV68_16595 [QDO07646.1]; FNV68_05180 [QDO05764.1]; FNV68_17860 [QDO07873.1]; FNV68_16275 [QDO07594.1]; FNV68_51630 [QDO13453.1]
GHnc+CBM50 (4): FNV68_47145 [QDO12722.1]; FNV68_24970 [QDO14479.1]; FNV68_16280 [QDO07595.1]; FNV68_24965 [QDO09061.1]
GT1 (5): FNV68_08430 [QDO06280.1]; FNV68_41210 [QDO11799.1]; FNV68_01660 [QDO05253.1]; FNV68_40535 (MgT) [QDO11687.1]; FNV68_41790 [QDO11876.1]
GT2 (27): FNV68_00815 [QDO05128.1]; FNV68_11410 [QDO06751.1]; FNV68_14205 [QDO07232.1]; FNV68_28240 [QDO09607.1]; FNV68_24240 [QDO08945.1]; FNV68_53175 [QDO15079.1]; FNV68_22600 [QDO08676.1]; FNV68_21665 [QDO08519.1]; FNV68_23460 [QDO08814.1]; FNV68_34015 [QDO14677.1]; FNV68_29930 [QDO09885.1]; FNV68_24235 [QDO08944.1]; FNV68_34710 [QDO10673.1]; FNV68_21660 [QDO08518.1]; FNV68_34720 [QDO10675.1]; FNV68_24245 [QDO08946.1]; FNV68_22605 [QDO08677.1]; FNV68_33115 [QDO10410.1]; FNV68_33095 [QDO10407.1]; FNV68_16060 [QDO07554.1]; FNV68_24280 [QDO14460.1]; FNV68_22610 [QDO08678.1]; FNV68_43825 [QDO12166.1]; FNV68_24340 [QDO08960.1]; FNV68_34795 [QDO10688.1]; FNV68_40310 [QDO11651.1]; FNV68_24600 [QDO09004.1]
GT4 (18): FNV68_43860 [QDO12172.1]; FNV68_47160 (GlgA) [QDO12724.1]; FNV68_14150 [QDO07221.1]; FNV68_34840 [QDO10695.1]; FNV68_14765 [QDO07330.1]; FNV68_41890 [QDO11885.1]; FNV68_21655 [QDO08517.1]; FNV68_27260 (MshA) [QDO09449.1]; FNV68_43900 [QDO12180.1]; FNV68_24335 (fragment) [QDO14462.1]; FNV68_18695 [QDO08020.1]; FNV68_35665 [QDO10842.1]; FNV68_16440 [QDO07621.1]; FNV68_20715 [QDO08372.1]; FNV68_22645 [QDO08685.1]; FNV68_14145 [QDO07220.1]; FNV68_45395 [QDO14920.1]; FNV68_45145 [QDO14914.1]
GT20 (1): FNV68_26915 [QDO09394.1]
GT26 (1): FNV68_22650 [QDO08686.1]
GT28 (3): FNV68_03170 [QDO05464.1]; FNV68_18425 (MurG) [QDO07972.1]; FNV68_32055 [QDO14628.1]
GT35 (1): FNV68_37115 [QDO11093.1]
GT39 (1): FNV68_25340 [QDO09126.1]
GT51 (7): FNV68_29720 (fragment) [QDO14575.1]; FNV68_20285 [QDO08294.1]; FNV68_35110 [QDO10741.1]; FNV68_28875 [QDO09714.1]; FNV68_30945 [QDO10041.1]; FNV68_30165 [QDO09925.1]; FNV68_23710 [QDO08853.1]
GT81 (1): FNV68_26910 [QDO09393.1]
GT87 (4): FNV68_21565 (fragment) [QDO14404.1]; FNV68_19975 [QDO08238.1]; FNV68_26775 (fragment) [QDO14514.1]; FNV68_11245 [QDO06719.1]
GT119 (6): FNV68_18430 (FtsW) [QDO07973.1]; FNV68_49250 (RodA) [QDO13082.1]; FNV68_21930 (RodA) [QDO08566.1]; FNV68_29135 [QDO09757.1]; FNV68_54375 [QDO13866.1]; FNV68_36350 [QDO10962.1]
GTnc (6): FNV68_16220 [QDO07584.1]; FNV68_34335 [QDO14686.1]; FNV68_24535 [QDO08992.1]; FNV68_46265 [QDO12575.1]; FNV68_31270 [QDO10097.1]; FNV68_16065 [QDO07555.1]
PL1 (3): FNV68_17095 [QDO07738.1]; FNV68_50490 [QDO13264.1]; FNV68_29595 [QDO09838.1]
PL3 (2): FNV68_17045 [QDO07729.1]; FNV68_50495 [QDO13265.1]
PL4 (1): FNV68_40780 [QDO11731.1]
PL9 (3): FNV68_54025 [QDO13804.1]; FNV68_17080 [QDO07735.1]; FNV68_17050 [QDO07730.1]
PL11 (2): FNV68_44490 [QDO12277.1]; FNV68_46355 (fragment) [QDO14937.1]
PL12 (1): FNV68_43875 [QDO12175.1]
PL26 (1): FNV68_14835 [QDO07340.1]
PL38 (1): FNV68_14340 [QDO07258.1]
PL42 (1): FNV68_48975 [QDO13039.1]
PLnc (1): FNV68_27250 [QDO09447.1]
CE1 (1): FNV68_20880 [QDO08400.1]
CE4 (4): FNV68_41190 [QDO14804.1]; FNV68_06535 [QDO05977.1]; FNV68_47360 [QDO12761.1]; FNV68_32060 [QDO10231.1]
CE4+CBM2 (1): FNV68_35230 [QDO10760.1]
CE4+GT2 (2): FNV68_24100 [QDO08920.1]; FNV68_32320 [QDO10276.1]
CE7 (1): FNV68_11075 [QDO06690.1]
CE8 (2): FNV68_17085 [QDO07736.1]; FNV68_17090 [QDO07737.1]
CE9 (1): FNV68_26940 (NagA) [QDO09399.1]
CE12 (2): FNV68_17100 [QDO14318.1]; FNV68_40785 [QDO11732.1]
CE14 (4): FNV68_42780 [QDO12019.1]; FNV68_35395 (MshB) [QDO10792.1]; FNV68_34680 (McA) [QDO10667.1]; FNV68_03295 [QDO05480.1]
CEnc+CBM13 (2): FNV68_05740 [QDO05851.1]; FNV68_05515 [QDO05814.1]
AA10 (3): FNV68_23440 [QDO08811.1]; FNV68_40395 [QDO11664.1]; FNV68_16120 [QDO07565.1]
AA10+CBM2 (1): FNV68_39940 [QDO14777.1]
CBM2 (1): FNV68_41005 [QDO11768.1]
CBM2+GH18 (2): FNV68_23240 [QDO08782.1]; FNV68_36750 [QDO11027.1]
CBM2+GH48 (1): FNV68_44500 [QDO12279.1]
CBM2+GH5 (1): FNV68_44505 [QDO12280.1]
CBM2+GH6 (1): FNV68_44510 [QDO12281.1]
CBM3+GHnc (1): FNV68_05925 [QDO05881.1]
CBM6 (1): FNV68_44720 [QDO12318.1]
CBM11+GH3 (1): FNV68_37825 [QDO11223.1]
CBM12+GH19 (1): FNV68_09955 [QDO06508.1]
CBM13 (6): FNV68_06995 [QDO06053.1]; FNV68_49800 [QDO13151.1]; FNV68_52635 [QDO15063.1]; FNV68_08735 (fragment) [QDO06321.1]; FNV68_05655 (fragment) [QDO14112.1]; FNV68_25860 [QDO09214.1]
CBM13+CE2 (1): FNV68_05735 [QDO05850.1]
CBM13+GH18 (1): FNV68_51110 [QDO15031.1]
CBM13+GH55 (1): FNV68_51105 [QDO13360.1]
CBM13+GH62 (1): FNV68_05635 [QDO14111.1]
CBM16+GH18 (3): FNV68_34935 [QDO10710.1]; FNV68_38560 [QDO11349.1]; FNV68_45630 [QDO14924.1]
CBM32 (2): FNV68_46675 (fragment) [QDO12640.1]; FNV68_46685 [QDO12642.1]
CBM32+CBM32+CBM32+GH2 (1): FNV68_23630 [QDO08842.1]
CBM32+CBM32+CBM32+GH87 (1): FNV68_09395 [QDO06418.1]
CBM32+GH64 (1): FNV68_09400 [QDO06419.1]
CBM35 (2): FNV68_26955 [QDO09402.1]; FNV68_44585 [QDO12293.1]
CBM42 (1): FNV68_17310 [QDO07773.1]
CBM47+GH141+CBM13 (1): FNV68_05630 [QDO05834.1]
CBM48+GH13 (5): FNV68_40490 (GlgX) [QDO11678.1]; FNV68_37175 (GlgX) [QDO11104.1]; FNV68_37090 (GlgB) [QDO11088.1]; FNV68_07915 (GlgB) [QDO06210.1]; FNV68_40450 (TreZ) [QDO11671.1]
CBM50 (2): FNV68_09685 [QDO06464.1]; FNV68_08100 [QDO14158.1]
CBM50+GHnc (1): FNV68_32465 [QDO10301.1]
CBM56+GH64 (1): FNV68_52445 [QDO13580.1]
CBM61+GH53 (1): FNV68_11305 [QDO06730.1]
CBM63 (1): FNV68_05760 [QDO05855.1]
CBM67+CBM67+GH78 (1): FNV68_51295 [QDO13395.1]
CBM67+GH78 (1): FNV68_06375 [QDO05952.1]
CBMnc (4): FNV68_24755 [QDO09030.1]; FNV68_47480 [QDO14960.1]; FNV68_07150 [QDO06078.1]; FNV68_50085 [QDO13198.1]
CBMnc+GH92+CBMnc (1): FNV68_39950 [QDO14778.1]